Pathway: Butanoate metabolism - Microchaete diplosiphon
KEGG pathway mdp00650
Organism: Microchaete diplosiphon (Prokaryotes > Bacteria > Cyanobacteriota > Microchaete)
Projected from a reference pathway through KEGG orthologs, so not all of it need apply to this organism.
Only part of this genome's gene assignments is listed here.
Class: Metabolism > Carbohydrate metabolism

GABA (gamma-Aminobutyrate) shunt (module M00027, partly present):
1) L-Glutamate => 4-Aminobutanoate. Reaction R00261.
2) 4-Aminobutanoate <=> Succinate semialdehyde. 4-Aminobutanoate + 2-Oxoglutarate <=> Succinate semialdehyde + L-Glutamate (R01648, EC 2.6.1.19). Catalysed by 4-aminobutyrate aminotransferase: NIES3275_13880.
3) Succinate semialdehyde => Succinate. Succinate semialdehyde + NAD+ + H2O <=> Succinate + NADH + H+ (R00713, EC 1.2.1.16). Catalysed by succinate-semialdehyde dehydrogenase / glutarate-semialdehyde dehydrogenase: NIES3275_47190. Alternatively: Succinate semialdehyde + NADP+ + H2O <=> Succinate + NADPH + H+ (R00714, EC 1.2.1.16, 1.2.1.79). Catalysed by succinate-semialdehyde dehydrogenase / glutarate-semialdehyde dehydrogenase: NIES3275_47190.

Further reactions:
* Succinate <=> Fumarate. Quinone + Succinate <=> Hydroquinone + Fumarate (R02164, EC 1.3.5.1). Catalysed by succinate dehydrogenase flavoprotein subunit: NIES3275_54560; succinate dehydrogenase iron-sulfur subunit: NIES3275_05420.
* Pyruvate => (S)-2-Acetolactate. (S)-2-Acetolactate + CO2 <=> 2 Pyruvate (R00226, EC 2.2.1.6). Catalysed by acetolactate synthase I/II/III large subunit: NIES3275_47180, NIES3275_53700; acetolactate synthase I/III small subunit: ilvH (NIES3275_37910).
* Pyruvate => Acetyl-CoA. 2 Reduced ferredoxin + Acetyl-CoA + CO2 + 2 H+ <=> 2 Oxidized ferredoxin + Pyruvate + CoA (R01196, EC 1.2.7.1). Catalysed by pyruvate-ferredoxin/flavodoxin oxidoreductase: NIES3275_21160, NIES3275_51470.
